A KEGG organism pathway
Organism: Quercus lobata (valley oak) (Eukaryotes > Plants > Eudicots > Beech family)
Projected from a reference pathway through KEGG orthologs, so not all of it need apply to this organism.
Only part of this genome's gene assignments is listed here.

## Genes
* 115969840: selenocysteine methyltransferase-like isoform X1 [K00547; EC 2.1.1.10]
* HMT-1 (115990524): homocysteine S-methyltransferase 1 [K00547; EC 2.1.1.10]
* HMT3 (115993590): homocysteine S-methyltransferase 3 [K00547; EC 2.1.1.10]
* 115965245: serine hydroxymethyltransferase 4-like [K00600; EC 2.1.2.1]
* SHM7 (115971218): serine hydroxymethyltransferase 7 [K00600; EC 2.1.2.1]
* 115971481: serine hydroxymethyltransferase, mitochondrial-like [K00600; EC 2.1.2.1]
* SHM3 (115971812): serine hydroxymethyltransferase 3, chloroplastic [K00600; EC 2.1.2.1]
* 115977495: serine hydroxymethyltransferase 7-like [K00600; EC 2.1.2.1]
* 115994277: serine hydroxymethyltransferase, mitochondrial [K00600; EC 2.1.2.1]
* 115994463: serine hydroxymethyltransferase 4 [K00600; EC 2.1.2.1]
* DFC (115952738): folylpolyglutamate synthase isoform X1 [K01930; EC 6.3.2.17]
* 115957818: folylpolyglutamate synthase-like isoform X1 [K01930; EC 6.3.2.17]
* 115958174: folylpolyglutamate synthase-like isoform X1 [K01930; EC 6.3.2.17]
* 115962471: 5-formyltetrahydrofolate cyclo-ligase, mitochondrial-like [K01934; EC 6.3.3.2]
* 115975534: 5-formyltetrahydrofolate cyclo-ligase-like protein COG0212 [K01934; EC 6.3.3.2]
* 115977876: 5-formyltetrahydrofolate cyclo-ligase-like protein COG0212 [K01934; EC 6.3.3.2]
* 115978672: 5-formyltetrahydrofolate cyclo-ligase, mitochondrial-like isoform X1 [K01934; EC 6.3.3.2]
* 115978674: 5-formyltetrahydrofolate cyclo-ligase, mitochondrial-like isoform X1 [K01934; EC 6.3.3.2]
* 115959802: ABC transporter C family member 10-like [K05666]
* 115973118: ABC transporter C family member 10-like [K05666]
* 115975344: ABC transporter C family member 10-like [K05666]
* ABCG11 (115963695): ABC transporter G family member 11 [K05681]

The pathway described above: Folate transport and metabolism - Quercus lobata (valley oak)
KEGG pathway qlo04981
Class: Organismal Systems > Digestive system
